L-arginine degradation via ADI pathway in Actinacidiphila alni

Class: Amino-acid degradation. Proteins placed by automatic annotation (unreviewed entries).

Sub-pathway: carbamoyl phosphate from L-arginine
Step 1 of 2: arginine deiminase (EC 3.5.3.6). Genes: arcA (SAMN05216251_106141, A0A1I2EDF3)
  L-arginine + H2O = L-citrulline + NH4(+) [RHEA:19597]
